MapMan bin: Protein modification > glycosylation > N-linked glycosylation > oligosaccharyl transferase (OST) complex > component OST3/6
Species: Beta vulgaris
Database: MapMan bin assignment (PLAZA 5.0)
Identifier: 18.1.1.5.3
Parent bin: Protein modification > glycosylation > N-linked glycosylation > oligosaccharyl transferase (OST) complex

Genes assigned to this bin (2):
- EL10Ac8g19999
- EL10As1g23076
